GDP-alpha-D-mannose biosynthesis in Bifidobacterium parmae

Class: Nucleotide-sugar biosynthesis. Proteins placed by automatic annotation (unreviewed entries).

Other members. Genes: Uis4E_0335 (A0A2N5J5G7)
